# Acinetobacter baumannii N13-03449

Carbohydrate-active enzymes of this genome, by CAZy family (locus or protein name [GenBank protein]).
Taxonomy ID: 470
Lineage: cellular organisms; Bacteria; Pseudomonadati; Pseudomonadota; Gammaproteobacteria; Moraxellales; Moraxellaceae; Acinetobacter; Acinetobacter calcoaceticus/baumannii complex
Glycoside Hydrolases (GH) in 16 proteins; GlycosylTransferases (GT) in 23 proteins; Carbohydrate Esterases (CE) in 4 proteins; Carbohydrate-Binding Modules (CBM) in 5 proteins

GH3 (1): FZO34_16425 (NagZ) [QEK72159.1]
GH23 (4): FZO34_04090 [QEK69916.1]; FZO34_04110 [QEK69919.1]; FZO34_18020 [QEK72445.1]; FZO34_02355 [QEK69619.1]
GH23+CBM50+CBM50+CBM50+CBM50+CBM50+CBM50+CBM50+CBM50 (1): FZO34_12885 [QEK71519.1]
GH25 (1): FZO34_17975 [QEK72436.1]
GH103 (2): FZO34_18920 [QEK72816.1]; FZO34_05690 (MltB) [QEK70210.1]
GH108 (4): FZO34_12245 [QEK71406.1]; FZO34_13010 [QEK71542.1]; FZO34_12180 (fragment) [QEK71396.1]; FZO34_07500 [QEK70535.1]
GHnc (2): FZO34_04560 (MltG) [QEK70004.1]; FZO34_05685 [QEK70209.1]
GT2 (7): FZO34_02765 [QEK69687.1]; FZO34_06140 [QEK70292.1]; FZO34_13850 (PgaC) [QEK71700.1]; FZO34_04270 [QEK69949.1]; FZO34_06470 (PgaC) [QEK70346.1]; FZO34_16325 [QEK72141.1]; FZO34_04770 [QEK70039.1]
GT4 (6): FZO34_16415 [QEK72785.1]; FZO34_16735 [QEK72217.1]; FZO34_18615 [QEK72548.1]; FZO34_18640 [QEK72552.1]; FZO34_18635 [QEK72812.1]; FZO34_02770 [QEK69688.1]
GT19 (1): FZO34_09750 (LpxB) [QEK70949.1]
GT20 (1): FZO34_15010 (fragment) [QEK72765.1]
GT25 (1): FZO34_02780 [QEK69690.1]
GT28 (1): FZO34_00750 (MurG) [QEK69335.1]
GT30 (1): FZO34_00880 [QEK69359.1]
GT51 (3): FZO34_13600 (MtgA) [QEK71655.1]; FZO34_05865 (MrcB) [QEK70243.1]; FZO34_01470 (PonA) [QEK69461.1]
GT119 (2): FZO34_05695 (RodA) [QEK70211.1]; FZO34_17660 (FtsW) [QEK72378.1]
CE4 (2): FZO34_00680 (PuuE) [QEK69321.1]; FZO34_06465 (PgaB) [QEK70345.1]
CE4+GH153 (1): FZO34_13855 (PgaB) [QEK71701.1]
CE11 (1): FZO34_00780 [QEK69341.1]
CBM50 (4): FZO34_14925 (LysM) [QEK71900.1]; FZO34_18090 [QEK72454.1]; FZO34_00610 [QEK69308.1]; FZO34_05060 [QEK70096.1]